Taurine and hypotaurine metabolism in Arabidopsis lyrata subsp. lyrata
Subsystem of Path2Models BMID000000141464, a genome-scale metabolic model of Arabidopsis lyrata subsp. lyrata. It holds 6 reactions and 25 genes.
The model assigns no subsystems; reactions are grouped by the KEGG pathway of their KEGG reaction, so a group may be only a fragment of its pathway. Arrows are two-way because the pipeline did not curate directions.

reaction | equation | compartment | EC | gene rule | PMID
L-glutamate:NAD+ oxidoreductase (deaminating) | H2O + NAD(+) + L-glutamate <-> H(+) + NADH(2-) + NH4(+) + 2-oxoglutarate | intracellular | 1.4.1.2, 1.4.1.3, 1.4.1.4 | LOC9307342 or LOC9307875 or LOC9320484 or LOC9330391 or LOC9305371 or LOC9300320 | -
L-Alanine:NAD+ oxidoreductase (deaminating) | H2O + L-alanine zwitterion + NAD(+) <-> H(+) + NADH(2-) + NH4(+) + pyruvate | intracellular | 1.4.1.1 | LOC9329338 or LOC9324933 or LOC9321937 or LOC9302946 or LOC9326279 or LOC9323376 or LOC9318653 or LOC9315810 | -
3-Sulfo-L-alanine carboxy-lyase (taurine-forming) | H(+) + L-cysteate(1-) <-> CO(2) + taurine | intracellular | 4.1.1.-, 4.1.1.15, 4.1.1.29 | LOC9312861 or LOC9309890 or LOC9324534 or LOC9319152 | -
3-Sulfino-L-alanine carboxy-lyase | H(+) + 3-sulfino-L-alanine <-> CO(2) + hypotaurine zwitterion | intracellular | 4.1.1.15, 4.1.1.29 | LOC9312861 or LOC9309890 or LOC9324534 or LOC9319152 | -
Cysteamine:oxygen oxidoreductase | H(+) + hypotaurine zwitterion <-> cysteaminium + dioxygen | intracellular | 1.13.11.19 | LOC9312541 or LOC9307718 or LOC9304762 or LOC9317932 | -
(5-L-glutamyl)-peptide:taurine 5-glutamyltransferase | taurine + (5-L-Glutamyl)-peptide <-> a peptide + 5-Glutamyl-taurine | intracellular | 2.3.2.2 | LOC9304993 or LOC9303493 or LOC9302945 | -